Organism: Polynucleobacter tropicus. Proteins placed by automatic annotation (unreviewed entries).

Sub-pathway: FMN from riboflavin (ATP route)
Step 1 of 1: riboflavin kinase (EC 2.7.1.26); FAD synthase (EC 2.7.7.2). Genes: DCO17_08710 (A0A6M9Q4X0)
  riboflavin + ATP = FMN + ADP + H(+) [RHEA:14357]
  FMN + ATP + H(+) = FAD + diphosphate [RHEA:17237]

Pathway: FMN biosynthesis (cofactor biosynthesis) in Polynucleobacter tropicus.
